Organism: Eucalyptus grandis
Source: MapMan bin assignment (MapMan 3, Phytozome 201)

Genes assigned to this bin (1):
- LOC104422844 (50S ribosomal protein L11)

MapMan bin: protein > synthesis > ribosomal protein > prokaryotic > chloroplast > 50S subunit > L11
Identifier: 29.2.1.1.1.2.11
Parent bin: protein > synthesis > ribosomal protein > prokaryotic > chloroplast > 50S subunit
